Vesicle trafficking > Golgi-ER retrograde trafficking > vesicle tethering > DSL1 tethering complex > component MIP3
Saccharum spontaneum, MapMan bin assignment (PLAZA 5.0)

Identifier: 22.2.3.2.4
Parent bin: Vesicle trafficking > Golgi-ER retrograde trafficking > vesicle tethering > DSL1 tethering complex

Genes assigned to this bin (4):
- Sspon.05G0023010-1B
- Sspon.05G0023010-2D
- Sspon.07G0001020-1A
- Sspon.07G0001020-2C
